Vitamin B6 metabolism - Nannochloropsis gaditana
KEGG pathway ngd00750
Organism: Nannochloropsis gaditana (Eukaryotes > Protists > Stramenopiles > Eustigmatophytes)
Projected from a reference pathway through KEGG orthologs, so not all of it need apply to this organism.
Class: Metabolism > Metabolism of cofactors and vitamins

Reactions
* 2-Oxo-3-hydroxy-4-phosphobutanoate <=> O-Phospho-4-hydroxy-L-threonine. O-Phospho-4-hydroxy-L-threonine + 2-Oxoglutarate <=> 2-Oxo-3-hydroxy-4-phosphobutanoate + L-Glutamate (R05085, EC 2.6.1.52). Catalysed by phosphoserine aminotransferase: SERC (NGA_0130600).
* D-Ribose 5-phosphate + D-Glyceraldehyde 3-phosphate + L-Glutamine => Pyridoxal phosphate. D-Ribose 5-phosphate + D-Glyceraldehyde 3-phosphate + L-Glutamine <=> Pyridoxal phosphate + L-Glutamate + 3 H2O + Orthophosphate (R10089, EC 4.3.3.6). Catalysed by pyridoxal 5'-phosphate synthase pdxT subunit: PDXT (NGA_0217100).
* O-Phospho-4-hydroxy-L-threonine => 4-Hydroxy-L-threonine. O-Phospho-4-hydroxy-L-threonine + H2O <=> 4-Hydroxy-L-threonine + Orthophosphate (R05086, EC 4.2.3.1). Catalysed by threonine synthase: NGA_0281820.
* Pyridoxine <=> Pyridoxal. Pyridoxine + NADP+ <=> Pyridoxal + NADPH + H+ (R01708, EC 1.1.1.65). Catalysed by pyridoxine 4-dehydrogenase: NGA_2009500.
* Pyridoxal => Pyridoxal phosphate. ATP + Pyridoxal <=> ADP + Pyridoxal phosphate (R00174, EC 2.7.1.35). Catalysed by pyridoxine kinase: PDXK (NGA_0408410).
* Pyridoxine => Pyridoxine phosphate. ATP + Pyridoxine <=> ADP + Pyridoxine phosphate (R01909, EC 2.7.1.35). Catalysed by pyridoxine kinase: PDXK.
* Pyridoxamine => Pyridoxamine phosphate. ATP + Pyridoxamine <=> ADP + Pyridoxamine phosphate (R02493, EC 2.7.1.35). Catalysed by pyridoxine kinase: PDXK.
